# Acarbose and validamycin biosynthesis - Acidithiobacillus sp. YTS05
KEGG pathway aciy00525
Organism: Acidithiobacillus sp. YTS05 (Prokaryotes > Bacteria > other Pseudomonadota > Acidithiobacillus)
Projected from a reference pathway through KEGG orthologs, so not all of it need apply to this organism.
Class: Metabolism > Biosynthesis of other secondary metabolites

Reactions:
* D-Glucose 1-phosphate => dTDP-glucose. dTTP + D-Glucose 1-phosphate <=> Diphosphate + dTDP-glucose (R02328, EC 2.7.7.24). Catalysed by glucose-1-phosphate thymidylyltransferase: rfbA (MQE22_10750).
* dTDP-glucose => dTDP-4-oxo-6-deoxy-D-glucose. dTDP-glucose <=> dTDP-4-oxo-6-deoxy-D-glucose + H2O (R06513, EC 4.2.1.46). Catalysed by dTDP-glucose 4,6-dehydratase: rfbB (MQE22_10735).
